A KEGG organism pathway
Organism: Nematostella vectensis (starlet sea anemone) (Eukaryotes > Animals > other Eumetazoa > Cnidarians)
Projected from a reference pathway through KEGG orthologs, so not all of it need apply to this organism.

## Reactions
UDP-alpha-D-galactose + Procollagen 5-hydroxy-L-lysine <=> UDP + 5-(D-Galactosyloxy)-L-lysine-procollagen (R03380, EC 2.4.1.50). Catalysed by collagen beta-1,O-galactosyltransferase: 5515325; lysyl hydroxylase/galactosyltransferase/glucosyltransferase: 5513198.
UDP-glucose + 5-(D-Galactosyloxy)-L-lysine-procollagen <=> UDP + 1,2-D-Glucosyl-5-D-(galactosyloxy)-L-lysine-procollagen (R04491, EC 2.4.1.66). Catalysed by lysyl hydroxylase/galactosyltransferase/glucosyltransferase: 5513198.
UDP-N-acetyl-D-galactosamine + [Protein]-L-serine <=> UDP + Tn antigen (R05907, EC 2.4.1.41). Catalysed by polypeptide N-acetylgalactosaminyltransferase: 5498133, 5501001, 5501881, 5505693, 5508771, 5509691, 5515809, 5517907, 5517966, 5521803.
UDP-D-galactose + Tn antigen <=> UDP + Thomsen-Friedenreich antigen (R05908, EC 2.4.1.122). Catalysed by glycoprotein-N-acetylgalactosamine 3-beta-galactosyltransferase: 116602127, 5518531.
Dolichyl phosphate D-mannose + [Protein]-L-serine <=> Dolichyl phosphate + G13027 (R07620, EC 2.4.1.109). Catalysed by dolichyl-phosphate-mannose-protein mannosyltransferase: 5501584, 5514933.
UDP-D-xylose + G13051 <=> UDP + G03532 (R09290, EC 2.4.2.42). Catalysed by UDP-D-xylose:beta-D-glucoside alpha-1,3-D-xylosyltransferase: 5511342.
GDP-L-fucose + [Protein]-L-serine <=> GDP + G13052 (R09295, EC 2.4.1.221). Catalysed by peptide-O-fucosyltransferase: 5506151, 5511529, 5514857.
UDP-N-acetyl-D-glucosamine + G13052 <=> UDP + G13053 (R09296, EC 2.4.1.222). Catalysed by fringe: 116603670.
UDP-N-acetyl-D-glucosamine + [Protein]-L-serine <=> UDP + G12573 (R09304, EC 2.4.1.255). Catalysed by protein O-GlcNAc transferase: 5519150; EGF domain-specific O-GlcNAc transferase: 5501625, 5521953.
UDP-D-glucose + [Protein]-L-serine <=> UDP + G13051 (R09315, EC 2.4.1.376). Catalysed by EGF-domain serine glucosyl/xylosyltransferase: 116616778, 5506266.
UDP-D-glucose + G13052 <=> UDP + G10981 (R09316, EC 2.4.1.-). Catalysed by UDP-glucose:O-linked fucose beta-1,3-glucosyltransferase: 5513099.
UDP-D-xylose + G03532 <=> UDP + G10913 (R12637, EC 2.4.2.62). Catalysed by xylosyl alpha-1,3-xylosyltransferase: 5509033.

## Other genes on the map
5521943: alpha-(1,3)-fucosyltransferase 10 isoform X1 [K09669; EC 2.4.1.221]
5515425: alpha-(1,3)-fucosyltransferase 11 isoform X1 [K11257; EC 2.4.1.221]

The pathway described above: Other types of O-glycan biosynthesis - Nematostella vectensis (starlet sea anemone)
KEGG pathway nve00514
Class: Metabolism > Glycan biosynthesis and metabolism

O-linked glycosylation is the attachment of monosaccharides to the hydroxyl groups of amino acids, mostly serine and threonine, and is found in eukaryotes, archaea and bacteria. O-glycans exhibit diverse types of modifications where the innermost monosaccharide is N-acetylgalactosamine (map00512), mannose in mammals (map00515), and others (this map) including N-acetylglucosamine, fucose, glucose, galactose, mannose in yeast and arabinose in plants.
